A KEGG organism pathway
Organism: Staphylococcus epidermidis RP62A (MRSE) (Prokaryotes > Bacteria > Bacilli > Staphylococcus)
Projected from a reference pathway through KEGG orthologs, so not all of it need apply to this organism.

[Genes]
  SERP1201: protein-export membrane protein SecDF [K12257]
  secE (SERP0176): preprotein translocase, SecE subunit [K03073]
  secG (SERP0448): preprotein translocase, SecG subunit [K03075]
  secY (SERP1811): preprotein translocase, SecY subunit [K03076]
  SERP2280: SecY/Sec61-alpha family protein [K03076]
  yajC (SERP1202): preprotein translocase, YajC subunit [K03210]
  SERP1697: membrane protein, putative [K03217]
  SERP2021: membrane protein, putative [K03217]
  secA (SERP0420): preprotein translocase, SecA subunit [K03070; EC 7.4.2.8]
  SERP2276: secA family protein [K03070; EC 7.4.2.8]
  ftsY (SERP0801): cell division protein FtsY [K03110]
  ffh (SERP0803): signal recognition particle protein [K03106; EC 3.6.5.4]

The pathway described above: Bacterial secretion system - Staphylococcus epidermidis RP62A (MRSE)
KEGG pathway ser03070
Class: Environmental Information Processing > Membrane transport
